TCA cycle in Sulfurisphaera tokodaii 7

Genome GCF_000011205.1 (Crenarchaeota); 11 of 16 orthologous groups present.

- GltA, Citrate synthase (COG0372; EC 2.3.3.16): STK_RS03315 (WP_010978565.1, 373 aa), STK_RS10105 (WP_010979874.1, 378 aa)
- AcnA, Aconitase A (COG1048; EC 4.2.1.3): STK_RS04635 (WP_052846424.1, 850 aa)
- Icd, Isocitrate dehydrogenase (COG0538; EC 1.1.1.42): STK_RS11970 (WP_010980246.1, 409 aa)
- LeuB, Isocitrate dehydrogenase (COG0473; EC 1.1.1.42): STK_RS02485 (WP_010978405.1, 337 aa)
- SucD, Succinyl-CoA synthetase, alpha subunit (COG0074; EC 6.2.1.5): STK_RS05330 (WP_084742632.1, 282 aa)
- SucC, Succinyl-CoA synthetase, beta subunit (COG0045; EC 6.2.1.5): STK_RS05335 (WP_052846447.1, 337 aa)
- SdhA, Succinate dehydrogenase, flavoprotein subunit (COG1053; EC 1.3.5.1): STK_RS02850 (WP_010978474.1, 566 aa)
- SdhB/FrdB, Succinate dehydrogenase, Fe-S protein subunit (COG0479; EC 1.3.5.1): STK_RS02855 (WP_010978475.1, 320 aa), STK_RS12785 (WP_010980401.1, 627 aa)
- FumC, Fumarase hydratase, class II (COG0114; EC 4.2.1.2): STK_RS11225 (WP_052847010.1, 438 aa)
- Mdh, Malate dehydrogenase (COG0039; EC 1.1.1.37): STK_RS10125 (WP_052846990.1, 308 aa)
- AllD, Malate dehydrogenase (COG2055; EC 1.1.1.37): STK_RS11580 (WP_010980169.1, 318 aa)
Not found in this genome: AcnB (COG1049), IcdM (COG2838), SucA (COG0567), TtdA (COG1951), FumA (COG1838)
